# Predicted complex PIK3C2B-SH3D19-SH3YL1
Organism: Homo sapiens
Complex Portal accession: CPX-22019

Components:
1. PIK3C2B (Phosphatidylinositol 4-phosphate 3-kinase C2 domain-containing subunit beta, UniProt O00750)
2. SH3D19 (SH3 domain-containing protein 19, UniProt Q5HYK7)
3. SH3YL1 (SH3 domain-containing YSC84-like protein 1, UniProt Q96HL8)

hu.MAP: huMAP3_12364.1
Evidence: machine learning method evidence used in automatic assertion (ECO:0008004)